MapMan bin: Cell wall organisation > cutin and suberin > cuticular lipid formation > fatty acyl in-chain hydroxylase
Species: Citrus clementina
Database: MapMan bin assignment (PLAZA 5.0)
Identifier: 21.9.1.2
Parent bin: Cell wall organisation > cutin and suberin > cuticular lipid formation

Genes assigned to this bin (1):
- LOC18044393 (cytochrome P450 77A3)
